One subsystem of EMBL GEMs Novosphingobium lindaniclasticum LE124, a genome-scale metabolic model of Novosphingobium lindaniclasticum LE124: 7 reactions and 9 genes.
The model file names no subsystems; reactions are grouped by the subsystem or pathway that their identifiers have in BiGG, VMH, KEGG or MetaCyc, so a group may be only a fragment of its pathway.

- Acetyl-CoA + Glyoxylate + H2O -> CoA + H+ + L-Malate in the cytosol. Malate synthase (EC 2.3.3.9), encoded by WP_031342689.1.
- L-Malate + NAD+ -> CO2 + NADH + Pyruvate in the cytosol. Malic enzyme (NAD) (EC 1.1.1.39), encoded by WP_021234684.1.
- L-Malate + NADP+ -> CO2 + NADPH + Pyruvate in the cytosol. Malic enzyme (NADP) (EC 1.1.1.40), encoded by WP_021232998.1 or WP_021234151.1.
- H2O + Diphosphate -> H+ + 2 Phosphate in the cytosol. Inorganic diphosphatase (EC 3.6.1.1), encoded by WP_021232175.1 or WP_021232904.1 or WP_021232981.1.
- H2O + Inorganic triphosphate -> H+ + Phosphate + Diphosphate in the cytosol. Inorganic triphosphatase (EC 3.6.1.25), encoded by WP_021232175.1 or WP_021232981.1.
- CO2 + H2O + Phosphoenolpyruvate -> H+ + Oxaloacetate + Phosphate in the cytosol. Phosphoenolpyruvate carboxylase (EC 4.1.1.31), encoded by WP_021233586.1.
- ATP + Oxaloacetate -> ADP + CO2 + Phosphoenolpyruvate in the cytosol. Phosphoenolpyruvate carboxykinase (EC 4.1.1.49), encoded by WP_031342434.1.

Genes: WP_031342689.1, WP_021234684.1, WP_021232998.1, WP_021234151.1, WP_021232175.1, WP_021232904.1, WP_021232981.1, WP_021233586.1, WP_031342434.1

Subsystem: Anaplerotic Reactions